Glycolysis / Gluconeogenesis - Phyllobacterium sp. 628
KEGG pathway phyl00010
Organism: Phyllobacterium sp. 628 (Prokaryotes > Bacteria > Alphaproteobacteria > Phyllobacterium)
Genes are placed on KEGG's reference pathway by orthology. The organism may not use every step.
Class: Metabolism > Carbohydrate metabolism

Glycolysis is the process of converting glucose into pyruvate and generating small amounts of ATP (energy) and NADH (reducing power). It is a central pathway that produces important precursor metabolites: six-carbon compounds of glucose-6P and fructose-6P and three-carbon compounds of glycerone-P, glyceraldehyde-3P, glycerate-3P, phosphoenolpyruvate, and pyruvate. Acetyl-CoA, another important precursor metabolite, is produced by oxidative decarboxylation of pyruvate. When the enzyme genes of this pathway are examined in completely sequenced genomes, the reaction steps of three-carbon compounds from glycerone-P to pyruvate form a conserved core module, which is found in almost all organisms and which sometimes contains operon structures in bacterial genomes. Gluconeogenesis is a synthesis pathway of glucose from noncarbohydrate precursors. It is essentially a reversal of glycolysis with minor variations of alternative paths.

Glycolysis (Embden-Meyerhof pathway), glucose => pyruvate (module M00001, complete in this genome):
Step 1: alpha-D-Glucose => alpha-D-Glucose 6-phosphate. ATP + alpha-D-Glucose <=> ADP + alpha-D-Glucose 6-phosphate (R01786, EC 2.7.1.2). Catalysed by glucokinase: HB779_04800.
Step 2: alpha-D-Glucose 6-phosphate <=> D-Fructose 6-phosphate (R13199, EC 5.3.1.9). Catalysed by glucose-6-phosphate isomerase: pgi (HB779_05235).
Step 3: D-Fructose 6-phosphate => D-Fructose 1,6-bisphosphate. ATP + D-Fructose 6-phosphate <=> ADP + D-Fructose 1,6-bisphosphate (R00756, EC 2.7.1.11). Catalysed by ATP-dependent phosphofructokinase / diphosphate-dependent phosphofructokinase: HB779_24705.
Step 4: D-Fructose 1,6-bisphosphate <=> Glycerone phosphate + D-Glyceraldehyde 3-phosphate (R01068, EC 4.1.2.13). Catalysed by fructose-bisphosphate aldolase, class I: HB779_02805.
Step 5: Glycerone phosphate <=> D-Glyceraldehyde 3-phosphate. D-Glyceraldehyde 3-phosphate <=> Glycerone phosphate (R01015, EC 5.3.1.1). Catalysed by triosephosphate isomerase (TIM): HB779_13555.
Step 6: D-Glyceraldehyde 3-phosphate <=> 3-Phospho-D-glyceroyl phosphate. D-Glyceraldehyde 3-phosphate + Orthophosphate + NAD+ <=> 3-Phospho-D-glyceroyl phosphate + NADH + H+ (R01061, EC 1.2.1.12). Catalysed by glyceraldehyde 3-phosphate dehydrogenase (phosphorylating): gap (HB779_02815).
Step 7: 3-Phospho-D-glyceroyl phosphate <=> 3-Phospho-D-glycerate. ATP + 3-Phospho-D-glycerate <=> ADP + 3-Phospho-D-glyceroyl phosphate (R01512, EC 2.7.2.3). Catalysed by phosphoglycerate kinase: HB779_02810.
Step 8: 3-Phospho-D-glycerate <=> 2-Phospho-D-glycerate. 2-Phospho-D-glycerate <=> 3-Phospho-D-glycerate (R01518, EC 5.4.2.11). Catalysed by 2,3-bisphosphoglycerate-dependent phosphoglycerate mutase: HB779_04785.
Step 9: 2-Phospho-D-glycerate <=> Phosphoenolpyruvate. 2-Phospho-D-glycerate <=> Phosphoenolpyruvate + H2O (R00658, EC 4.2.1.11). Catalysed by enolase 1/2/3: eno (HB779_13590).
Step 10: Phosphoenolpyruvate => Pyruvate. ATP + Pyruvate <=> ADP + Phosphoenolpyruvate (R00200, EC 2.7.1.40). Catalysed by pyruvate kinase: pyk (HB779_02690).

Gluconeogenesis, oxaloacetate => fructose-6P (module M00003, complete in this genome):
Step 1: Oxaloacetate => Phosphoenolpyruvate. ATP + Oxaloacetate <=> ADP + Phosphoenolpyruvate + CO2 (R00341, EC 4.1.1.49). Catalysed by phosphoenolpyruvate carboxykinase (ATP): HB779_04440.
Step 2: Phosphoenolpyruvate <=> 2-Phospho-D-glycerate. Reaction R00658 (eno), as in step 9 of module M00001.
Step 3: 2-Phospho-D-glycerate <=> 3-Phospho-D-glycerate. Reaction R01518 (HB779_04785), as in step 8 of module M00001.
Step 4: 3-Phospho-D-glycerate <=> 3-Phospho-D-glyceroyl phosphate. Reaction R01512 (HB779_02810), as in step 7 of module M00001.
Step 5: 3-Phospho-D-glyceroyl phosphate <=> D-Glyceraldehyde 3-phosphate. Reaction R01061 (gap), as in step 6 of module M00001.
Step 6: D-Glyceraldehyde 3-phosphate <=> Glycerone phosphate. Reaction R01015 (HB779_13555), as in step 5 of module M00001.
Step 7: Glycerone phosphate + D-Glyceraldehyde 3-phosphate <=> D-Fructose 1,6-bisphosphate. Reaction R01068 (HB779_02805), as in step 4 of module M00001.
Step 8: D-Fructose 1,6-bisphosphate => D-Fructose 6-phosphate. D-Fructose 1,6-bisphosphate + H2O <=> D-Fructose 6-phosphate + Orthophosphate (R00762, EC 3.1.3.11). Catalysed by fructose-1,6-bisphosphatase II / sedoheptulose-1,7-bisphosphatase: glpX (HB779_15490).

Pyruvate oxidation, pyruvate => acetyl-CoA (module M00307, complete in this genome):
Step 1: Pyruvate + Thiamin diphosphate => 2-(alpha-Hydroxyethyl)thiamine diphosphate. Pyruvate + Thiamin diphosphate <=> 2-(alpha-Hydroxyethyl)thiamine diphosphate + CO2 (R00014, EC 1.2.4.1). Catalysed by pyruvate dehydrogenase E1 component subunit alpha: pdhA (HB779_13600); pyruvate dehydrogenase E1 component subunit beta: HB779_13605.
Step 2: 2-(alpha-Hydroxyethyl)thiamine diphosphate + Enzyme N6-(lipoyl)lysine <=> [Dihydrolipoyllysine-residue acetyltransferase] S-acetyldihydrolipoyllysine + Thiamin diphosphate (R03270, EC 1.2.4.1). Catalysed by pyruvate dehydrogenase E1 component subunit alpha: pdhA; pyruvate dehydrogenase E1 component subunit beta: HB779_13605.
Step 3: [Dihydrolipoyllysine-residue acetyltransferase] S-acetyldihydrolipoyllysine <=> Acetyl-CoA + Enzyme N6-(dihydrolipoyl)lysine. Acetyl-CoA + Enzyme N6-(dihydrolipoyl)lysine <=> CoA + [Dihydrolipoyllysine-residue acetyltransferase] S-acetyldihydrolipoyllysine (R02569, EC 2.3.1.12). Catalysed by pyruvate dehydrogenase E2 component (dihydrolipoyllysine-residue acetyltransferase): HB779_13610.
  Alternative to steps 1-3: Pyruvate => Acetyl-CoA. Pyruvate + CoA + NAD+ <=> Acetyl-CoA + CO2 + NADH + H+ (R00209, EC 1.2.1.104). Catalysed by pyruvate dehydrogenase E1 component subunit alpha: pdhA; pyruvate dehydrogenase E1 component subunit beta: HB779_13605; dihydrolipoyl dehydrogenase: lpdA (HB779_13620), lpdA (HB779_15040), HB779_03920; pyruvate dehydrogenase E2 component (dihydrolipoyllysine-residue acetyltransferase): HB779_13610.
Step 4: Enzyme N6-(dihydrolipoyl)lysine <=> Enzyme N6-(lipoyl)lysine. Enzyme N6-(dihydrolipoyl)lysine + NAD+ <=> Enzyme N6-(lipoyl)lysine + NADH + H+ (R07618, EC 1.8.1.4). Catalysed by dihydrolipoyl dehydrogenase: lpdA, HB779_03920.

Further reactions:
  alpha-D-Glucose <=> beta-D-Glucose (R01602, EC 5.1.3.3). Catalysed by aldose 1-epimerase: HB779_17610, HB779_00805.
  beta-D-Glucose => beta-D-Glucose 6-phosphate. ATP + beta-D-Glucose <=> ADP + beta-D-Glucose 6-phosphate (R01600, EC 2.7.1.2). Catalysed by glucokinase: HB779_04800.
  alpha-D-Glucose 6-phosphate <=> beta-D-Glucose 6-phosphate (R02739, EC 5.3.1.9). Catalysed by glucose-6-phosphate isomerase: pgi.
  alpha-D-Glucose 6-phosphate <=> beta-D-Fructose 6-phosphate (R02740, EC 5.3.1.9). Catalysed by glucose-6-phosphate isomerase: pgi.
  D-Fructose 6-phosphate <=> D-Fructose 1,6-bisphosphate. Diphosphate + D-Fructose 6-phosphate <=> Orthophosphate + D-Fructose 1,6-bisphosphate (R00764, EC 2.7.1.90). Catalysed by ATP-dependent phosphofructokinase / diphosphate-dependent phosphofructokinase: HB779_24705.
  Pyruvate <=> Phosphoenolpyruvate. ATP + Pyruvate + Orthophosphate <=> AMP + Phosphoenolpyruvate + Diphosphate (R00206, EC 2.7.9.1). Catalysed by pyruvate, orthophosphate dikinase: HB779_10195.
  Acetaldehyde <=> Acetate. Acetaldehyde + NAD+ + H2O <=> Acetate + NADH + H+ (R00710, EC 1.2.1.3). Catalysed by aldehyde dehydrogenase (NAD+): HB779_08460, HB779_13025, HB779_13180, HB779_22625.
  Ethanol <=> Acetaldehyde. Ethanol + NADP+ <=> Acetaldehyde + NADPH + H+ (R00746, EC 1.1.1.2). Catalysed by alcohol dehydrogenase (NADP+): HB779_25225.
  Ethanol <=> Acetaldehyde. Ethanol + NAD+ <=> Acetaldehyde + NADH + H+ (R00754, EC 1.1.1.1). Catalysed by alcohol dehydrogenase: HB779_04815, HB779_17645; S-(hydroxymethyl)glutathione dehydrogenase / alcohol dehydrogenase: HB779_06640; alcohol dehydrogenase, propanol-preferring: adhP (HB779_21450).
  D-Glucose 1-phosphate <=> alpha-D-Glucose 6-phosphate (R00959, EC 5.4.2.2). Catalysed by phosphoglucomutase: HB779_06585.

Compounds on the reference map, across all species:
Pyruvate; Acetyl-CoA; D-Glucose; Acetate; Oxaloacetate; Thiamin diphosphate; Phosphoenolpyruvate; Acetaldehyde; D-Fructose 6-phosphate; D-Glucose 1-phosphate; Glycerone phosphate; D-Glyceraldehyde 3-phosphate; (S)-Lactate; 3-Phospho-D-glycerate; beta-D-Glucose; 3-Phospho-D-glyceroyl phosphate; alpha-D-Glucose; D-Fructose 1,6-bisphosphate; Ethanol; 2-Phospho-D-glycerate; alpha-D-Glucose 6-phosphate; 2,3-Bisphospho-D-glycerate; beta-D-Glucose 6-phosphate; Salicin; 2-(alpha-Hydroxyethyl)thiamine diphosphate; Arbutin; Arbutin 6-phosphate; Salicin 6-phosphate; Enzyme N6-(lipoyl)lysine; Enzyme N6-(dihydrolipoyl)lysine; [Dihydrolipoyllysine-residue acetyltransferase] S-acetyldihydrolipoyllysine

Modules complete in this genome:
  Glycolysis, core module involving three-carbon compounds (M00002)
  Gluconeogenesis, oxaloacetate => fructose-6P (M00003)
  Glycolysis (Embden-Meyerhof pathway), glucose => pyruvate (M00001)
  Pyruvate oxidation, pyruvate => acetyl-CoA (M00307)

Related pathways:
  Citrate cycle (TCA cycle); Pentose phosphate pathway; Starch and sucrose metabolism; Pyruvate metabolism; Propanoate metabolism; Carbon fixation by Calvin cycle
